# SIRPA
Organism: Macaca mulatta

Receptors in cell-cell communication lists:
CD47: listed by ConnectomeDB2025; inferred from the human pair; PMID 10572074